L-leucine biosynthesis in Propionibacterium acidifaciens F0233

Class: Amino-acid biosynthesis. Proteins placed by automatic annotation (unreviewed entries).

Sub-pathway: L-leucine from 3-methyl-2-oxobutanoate
Step 1 of 4: 2-isopropylmalate synthase (EC 2.3.3.13). Genes: leuA (HMPREF0682_0998, U2Q2S5)
  3-methyl-2-oxobutanoate + acetyl-CoA + H2O = (2S)-2-isopropylmalate + CoA + H(+) [RHEA:21524]
Step 2 of 4: 3-isopropylmalate dehydratase (EC 4.2.1.33). Genes: leuD (HMPREF0682_0266, U2PX04), leuC (HMPREF0682_0267, U2QFS8)
  (2R,3S)-3-isopropylmalate = (2S)-2-isopropylmalate [RHEA:32287]
Step 4 of 4: branched-chain-amino-acid transaminase (EC 2.6.1.42). Genes: ilvE (HMPREF0682_0374, U2SF06)
  L-isoleucine + 2-oxoglutarate = (S)-3-methyl-2-oxopentanoate + L-glutamate [RHEA:24801]
  L-valine + 2-oxoglutarate = 3-methyl-2-oxobutanoate + L-glutamate [RHEA:24813]
  L-leucine + 2-oxoglutarate = 4-methyl-2-oxopentanoate + L-glutamate [RHEA:18321]
